Organism: Glycine max
Source: MapMan bin assignment (PLAZA 5.0)

Genes assigned to this bin (2):
- ATG6 (beclin 1 protein)
- LOC100812721 (beclin-1-like protein)

MapMan bin: Protein homeostasis > autophagy > nucleation complexes > regulatory component VPS30/ATG6
Identifier: 19.3.2.2
Parent bin: Protein homeostasis > autophagy > nucleation complexes
